Fatty acid beta-oxidation in Mucilaginibacter rubeus

Class: Lipid metabolism. Proteins placed by automatic annotation (unreviewed entries).

Member: 3-hydroxyacyl-CoA dehydrogenase (EC 1.1.1.35). Genes: DEO27_003210 (A0A5C1HTB3)
  a (3S)-3-hydroxyacyl-CoA + NAD(+) = a 3-oxoacyl-CoA + NADH + H(+) [RHEA:22432]
